One subsystem of EMBL GEMs Rhodoblastus acidophilus DSM 137, a genome-scale metabolic model of Rhodoblastus acidophilus DSM 137: 13 reactions and 16 genes.
The model file names no subsystems; reactions are grouped by the subsystem or pathway that their identifiers have in BiGG, VMH, KEGG or MetaCyc, so a group may be only a fragment of its pathway.

- L-Aspartate + ATP <=> 4-Phospho-L-aspartate + ADP in the cytosol. Aspartate kinase (EC 2.7.2.4), encoded by WP_088521023.1.
- L-Aspartate 4-semialdehyde + NADP+ + Phosphate <=> 4-Phospho-L-aspartate + H+ + NADPH in the cytosol. Aspartate-semialdehyde dehydrogenase (EC 1.2.1.11), encoded by WP_088520034.1.
- L-Allo-threonine + NADP+ <=> L-2-Amino-3-oxobutanoate + H+ + NADPH in the cytosol. L-allo-threonine dehydrogenase (EC 1.1.1.381), encoded by WP_088519130.1 or WP_088522416.1.
- L-Homoserine + NADP+ <=> L-Aspartate 4-semialdehyde + H+ + NADPH in the cytosol. Homoserine dehydrogenase (NADPH) (EC 1.1.1.3), encoded by WP_088520595.1.
- L-Aspartate 4-semialdehyde + Pyruvate => 2,3-Dihydrodipicolinate + H+ + 2 H2O in the cytosol. Dihydrodipicolinate synthase, encoded by WP_088520796.1.
- 2,3-Dihydrodipicolinate + H+ + NADPH => NADP+ + 2,3,4,5-Tetrahydrodipicolinate in the cytosol. Dihydrodipicolinate reductase (NADPH) (EC 1.3.1.26), encoded by WP_088520114.1.
- H2O + Succinyl-CoA + 2,3,4,5-Tetrahydrodipicolinate => CoA + N-Succinyl-2-L-amino-6-oxoheptanedioate in the cytosol. Tetrahydrodipicolinate succinylase (EC 2.3.1.117), encoded by WP_088519653.1 or WP_088520502.1.
- 2-Oxoglutarate + N-Succinyl-LL-2,6-diaminoheptanedioate <=> L-Glutamate + N-Succinyl-2-L-amino-6-oxoheptanedioate in the cytosol. Succinyldiaminopimelate transaminase (EC 2.6.1.17), encoded by WP_088521105.1 or WP_088521540.1.
- ATP + L-Homoserine => ADP + H+ + O-Phospho-L-homoserine in the cytosol. Homoserine kinase (EC 2.7.1.39), encoded by WP_088519281.1.
- H2O + O-Phospho-L-homoserine => Phosphate + L-Threonine in the cytosol. Threonine synthase (EC 4.2.3.1), encoded by WP_088521580.1.
- H2O + N-Succinyl-LL-2,6-diaminoheptanedioate => LL-2,6-Diaminoheptanedioate + Succinate in the cytosol. Succinyl-diaminopimelate desuccinylase (EC 3.5.1.18), encoded by WP_088519652.1.
- LL-2,6-Diaminoheptanedioate <=> Meso-2,6-Diaminoheptanedioate in the cytosol. Diaminopimelate epimerase (EC 5.1.1.7), encoded by WP_088520925.1.
- Meso-2,6-Diaminoheptanedioate + H+ => CO2 + L-Lysine in the cytosol. Diaminopimelate decarboxylase (EC 4.1.1.20), encoded by WP_088519583.1.

Genes: WP_088520034.1, WP_088521023.1, WP_088519130.1, WP_088522416.1, WP_088519583.1, WP_088520925.1, WP_088520114.1, WP_088520796.1, WP_088520595.1, WP_088519281.1, WP_088519652.1, WP_088521105.1, WP_088521540.1, WP_088519653.1, WP_088520502.1, WP_088521580.1

Subsystem: Threonine and Lysine Metabolism